# Cyanoamino acid metabolism - Streptomyces cyaneogriseus
KEGG pathway scw00460
Organism: Streptomyces cyaneogriseus (Prokaryotes > Bacteria > Actinomycetota > Streptomyces)
Derived from the reference map by orthology, which does not show that the pathway is active here.
Class: Metabolism > Metabolism of other amino acids

## Reactions
3-Cyano-L-alanine => gamma-Glutamyl-beta-cyanoalanine. 3-Cyano-L-alanine + L-Glutamate <=> gamma-Glutamyl-beta-cyanoalanine + H2O (R03970, EC 2.3.2.2). Catalysed by gamma-glutamyltranspeptidase / glutathione hydrolase: TU94_27115, TU94_27290.
3-Aminopropiononitrile => gamma-Glutamyl-beta-aminopropiononitrile. 3-Aminopropiononitrile + L-Glutamate <=> gamma-Glutamyl-beta-aminopropiononitrile + H2O (R03971, EC 2.3.2.2). Catalysed by gamma-glutamyltranspeptidase / glutathione hydrolase: TU94_27115, TU94_27290.
Dhurrin => (S)-4-Hydroxymandelonitrile. Dhurrin + H2O <=> (S)-4-Hydroxymandelonitrile + beta-D-Glucose (R10035, EC 3.2.1.21). Catalysed by beta-glucosidase: TU94_04670, TU94_23965; beta-glucosidase: TU94_12260, TU94_12285, TU94_32185, TU94_32160, TU94_04010.
Glycine <=> L-Serine. 5,10-Methylenetetrahydrofolate + Glycine + H2O <=> Tetrahydrofolate + L-Serine (R00945, EC 2.1.2.1). Catalysed by glycine hydroxymethyltransferase: TU94_22400, TU94_23050, TU94_20200.
Prunasin => Mandelonitrile. Prunasin + H2O <=> Mandelonitrile + D-Glucose (R02558, EC 3.2.1.21). Catalysed by beta-glucosidase: TU94_04670, TU94_23965; beta-glucosidase: TU94_12260, TU94_12285, TU94_32185, TU94_32160, TU94_04010.
Amygdalin => Prunasin. Prunasin + D-Glucose <=> Amygdalin + H2O (R02985, EC 3.2.1.21). Catalysed by beta-glucosidase: TU94_04670, TU94_23965; beta-glucosidase: TU94_12260, TU94_12285, TU94_32185, TU94_32160, TU94_04010.
Lotaustralin => (2R)-2-Hydroxy-2-methylbutanenitrile. Lotaustralin + H2O <=> (2R)-2-Hydroxy-2-methylbutanenitrile + beta-D-Glucose (R10039, EC 3.2.1.21). Catalysed by beta-glucosidase: TU94_04670, TU94_23965; beta-glucosidase: TU94_12260, TU94_12285, TU94_32185, TU94_32160, TU94_04010.
Linamarin => Acetone cyanohydrin. Linamarin + H2O <=> Acetone cyanohydrin + beta-D-Glucose (R10040, EC 3.2.1.21). Catalysed by beta-glucosidase: TU94_04670, TU94_23965; beta-glucosidase: TU94_12260, TU94_12285, TU94_32185, TU94_32160, TU94_04010.
